Organism: Linum usitatissimum
Source: PlantRegMap

Targets with a motif in a conserved element (31):
Lus10002037.g, Lus10005255.g, Lus10006748.g, Lus10009081.g, Lus10009166.g, Lus10009167.g, Lus10011992.g, Lus10012722.g, Lus10015761.g, Lus10019929.g, Lus10020076.g, Lus10020783.g, Lus10022259.g, Lus10026499.g, Lus10027434.g, Lus10028250.g, Lus10028478.g, Lus10028960.g, Lus10029391.g, Lus10030642.g, Lus10030668.g, Lus10032049.g, Lus10032377.g, Lus10033957.g, Lus10034052.g,
Lus10036736.g, Lus10037665.g, Lus10040234.g, Lus10040239.g, Lus10042686.g, Lus10043283.g

Regulon: Lus10005079.g targets
